A KEGG organism pathway
Organism: Oryctolagus cuniculus (rabbit) (Eukaryotes > Animals > Mammals > Lagomorpha)
Genes are placed on KEGG's reference pathway by orthology. The organism may not use every step.

Interactions and regulation (reference wiring, genes placed by orthology)
Key: -> activation, -| inhibition, => induced expression, =| repressed expression, --- binding, -+- dissociation, ..> indirect effect, -/- lost interaction, ... state change.
IGGC group (IGGC, IGHM, IGH, 100351810 [IGH], 100353328 [IGH], 100353656 [IGH], 103345968 [IGH], 103345969 [IGH], 103346899 [IGH], 103347021 [IGH], 103347112 [IGH]) -> FCGR2A
FCGR2A -> RAC1 (indirect effect)
RAC1 -> the complex of WASF1/WASF2/WASF3 + ABI1 + NCKAP1/NCKAP1L + CYFIP1/CYFIP2 + BRK1
SRC -> FCGR2A (phosphorylation)
CYTH1 group (CYTH1, CYTH2, CYTH4, CYTH3) -> ARF6
ARF6 -> ARF1/100343501 [ARF1_2]/100357065 [ARF1_2]
ARF1/100343501 [ARF1_2]/100357065 [ARF1_2] -> the complex of WASF1/WASF2/WASF3 + ABI1 + NCKAP1/NCKAP1L + CYFIP1/CYFIP2 + BRK1
ARHGEF1 -> RHOA group (RHOA, 100343368 [RHOA], 100343680 [RHOA], 100346856 [RHOA], 100348967 [RHOA], 100356250 [RHOA], 127489660 [RHOA]); CDC42/100344482 [CDC42]
CDC42/100344482 [CDC42] -> ACTB/100008822 [ACTB_G1]/100341037 [ACTB_G1] (indirect effect)
RHOA group -> ACTB/100008822 [ACTB_G1]/100341037 [ACTB_G1] (indirect effect)
WASF1/WASF2/WASF3 -> ACTR2 group (ACTR2, ACTR3, ACTR3B, ARPC5L, ARPC5, ARPC4, ARPC3, ARPC1B, ARPC1A, ARPC2, 100358336 [ACTR3], 127485982 [ARPC4])
ACTR2 group -> ACTB/100008822 [ACTB_G1]/100341037 [ACTB_G1]
MYO1A group (MYO1A, MYO1E, MYO1H, MYO1G, MYO1C, MYO1B, MYO1D, MYO1F, MYO5B, MYO5A, MYO5C, MYO6, MYO10, MYH9, MYH10, MYH11) --- ACTB/100008822 [ACTB_G1]/100341037 [ACTB_G1]
RAC1 -> WASF2
WASF2 -> ACTR2 group
F2 -> LPAR1 group (LPAR1, LPAR2, LPAR4, LPAR5, F2R)
LPAR1 group -> GNA12/GNA13
GNA12/GNA13 -> ARHGEF1/ARHGEF11/ARHGEF12
ARHGEF1/ARHGEF11/ARHGEF12 -> RHOA group
RHOA group -> ROCK1/ROCK2
1-Acyl-sn-glycerol 3-phosphate -> LPAR1 group
NHERF1 -> EZR
EZR -> RHOA group (indirect effect)
TUBA1B group (TUBA1B, TUBA1A, TUBA3E, TUBAL3, TUBA4A, TUBA8, 100340939 [TUBA], 100346652 [TUBA], 100348075 [TUBA], 100350027 [TUBA], 100350046 [TUBA], 100350967 [TUBA], 100357567 [TUBA]) -| ARHGEF2
ARHGEF2 -> RHOA group
CDC42/100344482 [CDC42] -> WASL
WASL -> ACTR2 group
TUBB3 group (TUBB3, TUBB1, TUBB4A, TUBB2A, TUBB2B, TUBB6, TUBB, TUBB4B) -| ARHGEF2
IL1B -> IL1R1
IL1R1 -> the complex of MYD88 + TIRAP
PTPN6/PTPN11 -| TRAF6
TRAF6 -> the complex of TAB1/TAB2/TAB3 + MAP3K7
the complex of TAB1/TAB2/TAB3 + MAP3K7 -> the complex of IKBKB + CHUK + IKBKG (phosphorylation)
the complex of TAB1/TAB2/TAB3 + MAP3K7 -> MAPK1/MAPK3; MAPK10/MAPK9/MAPK8; MAPK14 group (MAPK14, MAPK13, MAPK12, MAPK11) (indirect effect)
the complex of IKBKB + CHUK + IKBKG phosphorylates NFKBIA/NFKBIB
NFKBIA/NFKBIB -+- the complex of RELA + NFKB1
the complex of RELA + NFKB1 => TNF; IL1B; IL6; CXCL8
MAPK10/MAPK9/MAPK8 -> FOS/JUN/EIF5A (phosphorylation)
FOS/JUN/EIF5A => TNF; IL1B; IL6; CXCL8
MAPK1/MAPK3 -> FOS/JUN/EIF5A (phosphorylation)
MAPK14 group -> FOS/JUN/EIF5A (phosphorylation)
NCK1/NCK2 -> WIPF1 group (WIPF1, WIPF3, WIPF2, 100355833 [WIPF])
WIPF1 group -> WASL
Lipopolysaccharide -> TLR4
TLR4 -> the complex of MYD88 + TIRAP
TLR5 -> MYD88
MYD88 -> IRAK1/IRAK4
IRAK1/IRAK4 -> TRAF6
RIPK1 -> the complex of TAB1/TAB2/TAB3 + MAP3K7
RPS3 -> RELA
TNF -> TNFRSF1A
TNFRSF1A -> TRADD; the complex of FADD + TRADD
the complex of FADD + TRADD -> CASP8
CASP8 -> CASP3; CASP7
TNFSF10 -> 108176138 [TNFRSF10A_B]
108176138 [TNFRSF10A_B] -> FADD
FADD -> CASP8
FASLG -> FAS
FAS -> FADD
TMBIM6 -| BAK1; BAX
BAX -> CYCS group (CYCS, 100341050 [CYC], 100341515 [CYC], 100351037 [CYC], 100353673 [CYC], 100354468 [CYC], 100354724 [CYC], 100355084 [CYC], 100357329 [CYC], 100357840 [CYC], 103347723 [CYC], 103351673 [CYC], 108175836 [CYC], 108177422 [CYC], 108178730 [CYC], 127483320 [CYC]) (indirect effect)
CYCS group -> CASP9
CASP9 -> CASP3; CASP7
BAK1 -> CYCS group (indirect effect)
ABCF2/100349518 [ABCF2] -| CASP9 (indirect effect)
Lipopolysaccharide -> 100359184 [CASP4]
100359184 [CASP4] -> CASP1
CASP1 -> IL18; IL1B

Genes
GAPDH (100009074): glyceraldehyde-3-phosphate dehydrogenase [K00134; EC 1.2.1.12]
F2 (100009146): coagulation factor II, thrombin [K01313; EC 3.4.21.5]
CASP1 (100101588): caspase-1 isoform X1 [K01370; EC 3.4.22.36]
BAX (100355675): BCL2 associated X, apoptosis regulator [K02159]
CASP3 (100008840): caspase 3 [K02187; EC 3.4.22.56]
FADD (103346753): Fas associated via death domain [K02373]
NFKB1 (100349426): nuclear factor kappa [K02580]
NFKBIB (100359283): NF-kappa-B inhibitor beta isoform X2 [K02581]
RIPK1 (100352965): receptor interacting serine/threonine kinase 1 [K02861; EC 2.7.11.1]
RPS3 (100356086): ribosomal protein S3 [K02985]
TNF (100009088): tumor necrosis factor [K03156]
TNFRSF1A (100346106): TNF receptor superfamily member 1A [K03158]
TRADD (100337888): TNFRSF1A associated via death domain [K03171]
TRAF6 (100343190): TNF receptor associated factor 6 [K03175; EC 2.3.2.27]
F2R (100351711): coagulation factor II thrombin receptor [K03914]
LPAR4 (100344512): lysophosphatidic acid receptor 4 [K04275]
LPAR1 (100355169): lysophosphatidic acid receptor 1 [K04289]
LPAR2 (100343700): lysophosphatidic acid receptor 2 [K04291]
GNA12 (100347293): G protein subunit alpha 12 [K04346]
MAPK1 (100347345): mitogen-activated protein kinase 1 [K04371; EC 2.7.11.24]
MAPK3 (100348561): mitogen-activated protein kinase 3 [K04371; EC 2.7.11.24]
FOS (100338345): Fos proto-oncogene, AP-1 transcription factor subunit [K04379]
IL1R1 (100352905): interleukin 1 receptor type 1 [K04386]
FASLG (100344073): Fas ligand [K04389]
FAS (100008609): Fas cell surface death receptor [K04390]
RAC1 (100339873): ras-related C3 botulinum toxin substrate 1 (rho family, small GTP binding protein Rac1) [K04392]
CDC42 (100008965): cell division cycle 42 [K04393]
100344482: cell division control protein 42 homolog [K04393]
100359184: caspase-13 [K04394; EC 3.4.22.57, 3.4.22.64]
CASP7 (100101591): caspase 7 [K04397; EC 3.4.22.60]
CASP8 (100348477): caspase 8 [K04398; EC 3.4.22.61]
CASP9 (100101592): caspase 9 [K04399; EC 3.4.22.62]
TAB1 (100358246): TGF-beta activated kinase 1 (MAP3K7) binding protein 1 [K04403]
TAB2 (100342249): TGF-beta activated kinase 1/MAP3K7 binding protein 2 [K04404]
PAK1 (100352056): p21 (RAC1) activated kinase 1 [K04409; EC 2.7.11.1]
PAK2 (100009535): p21 (RAC1) activated kinase 2 [K04410; EC 2.7.11.1]
MAP3K7 (100343571): mitogen-activated protein kinase kinase kinase 7 [K04427; EC 2.7.11.25]
MAPK10 (100337999): mitogen-activated protein kinase 10 [K04440; EC 2.7.11.24]
MAPK9 (100342664): mitogen-activated protein kinase 9 [K04440; EC 2.7.11.24]
MAPK8 (100346929): mitogen-activated protein kinase 8 [K04440; EC 2.7.11.24]
MAPK14 (100341695): mitogen-activated protein kinase 14 [K04441; EC 2.7.11.24]
MAPK13 (100344161): mitogen-activated protein kinase 13 [K04441; EC 2.7.11.24]
MAPK12 (100350614): mitogen-activated protein kinase 12 [K04441; EC 2.7.11.24]
MAPK11 (103346035): mitogen-activated protein kinase 11 [K04441; EC 2.7.11.24]
JUN (100008856): Jun proto-oncogene, AP-1 transcription factor subunit [K04448]
EIF5A (100338341): eukaryotic translation initiation factor 5A [K04448]
CHUK (100355888): conserved helix-loop-helix ubiquitous kinase [K04467; EC 2.7.11.10]
RHOA (100340661): ras homolog family member [K04513]
100343368: transforming protein RhoA-like [K04513]
100343680: transforming protein RhoA-like [K04513]
100346856: transforming protein RhoA-like [K04513]
100348967: transforming protein RhoA-like [K04513]
100356250: transforming protein RhoA-like [K04513]
127489660: transforming protein RhoA-like [K04513]
ROCK1 (100009220): Rho associated coiled-coil containing protein kinase 1 [K04514; EC 2.7.11.39]
IL1B (100008990): interleukin 1 beta [K04519]
GNA13 (100352794): G protein subunit alpha 13 [K04639]
TNFSF10 (100355808): tumor necrosis factor superfamily member 10 [K04721]
108176138: tumor necrosis factor receptor superfamily member 10A-like [K04722]
MYD88 (100340811): myeloid differentiation primary response 88 [K04729]
IRAK1 (100354743): interleukin 1 receptor associated kinase 1 [K04730; EC 2.7.11.1]
IRAK4 (100341605): interleukin 1 receptor associated kinase 4 [K04733; EC 2.7.11.1]
NFKBIA (100357341): NFKB inhibitor alpha [K04734]
RELA (127485184): transcription factor p65 isoform X1 [K04735]
TIRAP (100338708): TIR domain containing adaptor protein [K05403]
IL6 (100008733): interleukin 6 [K05405]
IL18 (100144338): interleukin 18 [K05482]
100008822: actin beta/gamma 1 [K05692]
ACTB (100009272): actin beta [K05692]
100341037: actin beta/gamma 1 [K05692]
PTPN6 (100348648): protein tyrosine phosphatase, non-receptor type 6 [K05697; EC 3.1.3.48]
TJP1 (100346390): tight junction protein 1 [K05701]
FYN (100339741): FYN proto-oncogene, Src family tyrosine kinase [K05703; EC 2.7.10.2]
SRC (100341599): SRC proto-oncogene, non-receptor tyrosine kinase [K05704; EC 2.7.10.2]
ITGB1 (100008898): integrin subunit beta 1 [K05719]
PAK3 (100347273): p21 (RAC1) activated kinase 3 [K05733; EC 2.7.11.1]
WASF2 (100355636): WAS protein family, member 2 [K05748]
CYFIP1 (100339839): cytoplasmic FMR1 interacting protein [K05749]
CYFIP2 (100352485): cytoplasmic FMR1 interacting protein [K05749]
NCKAP1 (100337891): NCK-associated protein 1 [K05750]
NCKAP1L (100340824): NCK-associated protein 1 [K05750]
BRK1 (100346065): chromosome 3 open reading frame 10 [K05752]
WASF1 (100348657): WAS protein family, member 1 [K05753]
ARPC5L (100344359): actin-related protein 2/3 complex subunit 5-like protein [K05754]
ARPC5 (103346289): actin-related protein 2/3 complex subunit 5 [K05754]
ARPC4 (103345506): actin-related protein 2/3 complex subunit 4 [K05755]
127485982: actin-related protein 2/3 complex subunit 4 [K05755]
ARPC3 (100357607): actin-related protein 2/3 complex subunit 3 [K05756]
ARPC1B (100346759): actin-related protein 2/3 complex subunit 1B [K05757]
ARPC1A (100347020): actin-related protein 2/3 complex subunit 1A [K05757]
ARPC2 (100349913): actin-related protein 2/3 complex subunit 2 [K05758]
WASF3 (100353601): WAS protein family, member 3 [K06083]
CLDN1 (100037713): claudin-1 [K06087]
CLDN12 (100328633): claudin-12 [K06087]
100337855: claudin-9 [K06087]
CLDN7 (100338591): claudin-7 [K06087]
CLDN22 (100340730): claudin-22 [K06087]
CLDN4 (100340963): claudin-4 [K06087]
CLDN25 (100341067): putative claudin-25 [K06087]
CLDN3 (100341220): claudin-3 [K06087]
CLDN6 (100342165): claudin-6 [K06087]
CLDN14 (100346496): claudin-14 [K06087]
CLDN18 (100349260): claudin-18 [K06087]
CLDN23 (100350530): claudin-23 [K06087]
CLDN5 (100351218): claudin-5 [K06087]
CLDN11 (100352273): claudin-11 [K06087]
CLDN2 (100353209): claudin 2 [K06087]
CLDN17 (100354623): claudin-17 [K06087]
CLDN8 (100354880): claudin-8 [K06087]
CLDN10 (100355124): claudin-10 isoform X2 [K06087]
CLDN16 (100356384): claudin-16 [K06087]
CLDN20 (100356567): claudin-20 [K06087]
CLDN19 (100357396): claudin-19 isoform X1 [K06087]
CLDN15 (100357702): claudin-15 [K06087]
CLDN24 (108175401): putative claudin-24 [K06087]
CLDN34 (108175450): claudin-34 [K06087]
OCLN (100338492): occludin [K06088]
CTTN (100337860): src substrate cortactin isoform X1 [K06106]
HCLS1 (100340933): hematopoietic lineage cell-specific protein isoform X1 [K06106]
ABCF2 (100344485): ATP-binding cassette sub-family F member 2 [K06185]
100349518: LOW QUALITY PROTEIN: ATP-binding cassette sub-family F member 2-like [K06185]
FCGR2A (100338413): low affinity immunoglobulin gamma Fc region receptor II-b isoform X1 [K06472]
ABL1 (100345909): ABL proto-oncogene 1, non-receptor tyrosine kinase [K06619; EC 2.7.10.2]
IGGC (100009097): Ig gamma chain [K06856]
100351810: uncharacterized LOC100351810 [K06856]
IGHM (100352996): Ig heavy chain V-III region 23 [K06856]
100353328: Ig heavy chain V-II region SESS [K06856]
100353656: uncharacterized LOC100353656 [K06856]
103345968: uncharacterized LOC103345968 [K06856]
103345969: uncharacterized LOC103345969 [K06856]
IGH (103345989): Ig heavy chain V-III region 23 [K06856]
103346899: uncharacterized LOC103346899 [K06856]
103347021: Ig heavy chain Mem5-like [K06856]
103347112: uncharacterized LOC103347112 [K06856]
IGHM (103347220): uncharacterized LOC103347220 [K06856]
IKBKB (100356401): inhibitor of nuclear factor kappa [K07209; EC 2.7.11.10]
IKBKG (100328905): inhibitor of nuclear factor kappa [K07210]
PTPN11 (100339517): protein tyrosine phosphatase, non-receptor type 11 [K07293; EC 3.1.3.48]
NCK1 (100358703): NCK adaptor protein 1 [K07365]
TUBA1B (100009327): tubulin alpha-1B chain [K07374]
TUBA1A (100340483): tubulin alpha-1A chain [K07374]
100340939: tubulin alpha [K07374]
100346652: tubulin alpha-1C chain-like [K07374]
100348075: tubulin alpha-1B chain-like [K07374]
TUBA3E (100349209): tubulin alpha-3 chain [K07374]
100350027: tubulin alpha-3 chain [K07374]
100350046: tubulin alpha-3 chain [K07374]
100350967: tubulin alpha-3 chain [K07374]
TUBAL3 (100353478): tubulin alpha like 3 [K07374]
TUBA4A (100354352): tubulin alpha 4a [K07374]
TUBA8 (100355248): tubulin alpha 8 [K07374]
100357567: tubulin alpha-1C chain [K07374]
TUBB3 (100341581): tubulin beta-3 chain [K07375]
TUBB1 (100347858): tubulin beta 1 class VI [K07375]
TUBB4A (100348290): tubulin beta 4A class IVa [K07375]
TUBB2A (100349792): tubulin beta-2A chain [K07375]
TUBB2B (100350045): tubulin beta-2B chain [K07375]
TUBB6 (100350252): tubulin beta 6 class V [K07375]
TUBB (100358689): tubulin beta class I [K07375]
TUBB4B (127488679): tubulin beta [K07375]
ARHGEF12 (100340118): rho guanine nucleotide exchange factor 12 isoform X1 [K07532]
RAB1A (100339709): ras-related protein Rab-1A [K07874]
100343501: ADP-ribosylation factor 2 [K07937]
ARF1 (100354334): ADP ribosylation factor 1 [K07937]
100357065: ADP-ribosylation factor 1-like [K07937]
ARF6 (100345872): ADP ribosylation factor 6 [K07941]
EZR (100008846): ezrin [K08007]
LPAR5 (100347657): lysophosphatidic acid receptor 5 [K08390]
100341050: cytochrome c-like [K08738]
CYCS (100341175): cytochrome c [K08738]
100341515: cytochrome c-like [K08738]
100351037: cytochrome c-like [K08738]
100353673: cytochrome c [K08738]
100354468: cytochrome c-like [K08738]
100354724: cytochrome c-like [K08738]
100355084: cytochrome c [K08738]
100357329: cytochrome c [K08738]
100357840: cytochrome c-like [K08738]
103347723: cytochrome c-like [K08738]
103351673: cytochrome c-like [K08738]
108175836: cytochrome c [K08738]
108177422: cytochrome c-like [K08738]
108178730: cytochrome c-like [K08738]
127483320: cytochrome c [K08738]
CXCL8 (100009129): C-X-C motif chemokine ligand 8 [K10030]
TLR4 (100009497): toll like receptor 4 [K10160]
TLR5 (100350028): toll-like receptor 5 precursor [K10168]
MYH9 (100009001): myosin heavy chain 9 [K10352]
MYH10 (100009002): myosin heavy chain 10 [K10352]
MYH11 (100009145): myosin-11 [K10352]
MYO1A (100337769): unconventional myosin-Ia isoform X2 [K10356]
MYO1E (100338007): unconventional myosin-Ie [K10356]
MYO1H (100339616): unconventional myosin-Ih isoform X1 [K10356]
MYO1G (100342965): unconventional myosin-Ig [K10356]
MYO1C (100343338): unconventional myosin-Ic isoform X1 [K10356]
MYO1B (100344400): unconventional myosin-Ib isoform X1 [K10356]
MYO1D (100354887): unconventional myosin-Id isoform X1 [K10356]
MYO1F (100357527): unconventional myosin-If [K10356]
MYO5B (100008736): unconventional myosin-Vb [K10357]
MYO5A (100346225): unconventional myosin-Va isoform X1 [K10357]
MYO5C (100346740): unconventional myosin-Vc [K10357]
MYO6 (100351334): unconventional myosin-VI isoform X4 [K10358]
NUCLEOLIN (100343134): nucleolin [K11294]
ARHGEF1 (103347573): rho guanine nucleotide exchange factor 1 isoform X1 [K12330]
ARHGEF11 (100337815): rho guanine nucleotide exchange factor 11 isoform X1 [K12331]
MYO10 (100348074): myosin X [K12559]
ARHGEF2 (100346634): rho guanine nucleotide exchange factor 2 isoform X2 [K12791]
TAB3 (100339678): TGF-beta activated kinase 1/MAP3K7 binding protein 3 [K12793]
100352110: apoptosis-associated speck-like protein containing a CARD [K12799]
NAIP (100338990): baculoviral IAP repeat-containing protein 1 [K12807]
NHERF1 (100009196): Na(+)/H(+) exchange regulatory cofactor NHE-RF1 [K13365]
SEC24D (100340337): SEC24 homolog D, COPII coat complex component [K14007]
SEC24A (100340644): SEC24 homolog A, COPII coat complex component [K14007]
SEC24B (100344248): protein transport protein Sec24B [K14007]
SEC24C (100357513): SEC24 homolog C, COPII coat complex component [K14007]
BAK1 (100342046): BCL2 antagonist/killer 1 [K14021]
ACTR2 (100339213): actin-related protein 2 [K17260]
ROCK2 (100346837): Rho associated coiled-coil containing protein kinase 2 [K17388; EC 2.7.11.39]
CYTH1 (100345562): cytohesin 1 [K18441]
CYTH2 (100350140): cytohesin 2 [K18441]
CYTH4 (100356943): cytohesin 4 [K18441]
CYTH3 (103346134): cytohesin 3 [K18441]
CYTH3 (127482754): cytohesin-3 [K18441]
ACTR3 (100008790): actin-related protein 3 isoform X2 [K18584]
ACTR3B (100343474): actin-related protein 3B isoform X2 [K18584]
100358336: actin-related protein 3 [K18584]
WIPF1 (100350994): WAS/WASL-interacting protein family member 1 [K19475]
100355833: LOW QUALITY PROTEIN: WAS/WASL-interacting protein family member 2-like [K19475]
WIPF3 (100358527): WAS/WASL-interacting protein family member 3 isoform X1 [K19475]
WIPF2 (100358641): WAS/WASL-interacting protein family member 2 isoform X2 [K19475]
NCK2 (100353755): NCK adaptor protein 2 [K19862]
BAIAP2L1 (100355094): brain-specific angiogenesis inhibitor 1-associated protein 2-like protein 1 isoform X1 [K20127]
TMED10 (100009296): transmembrane emp24 domain-containing protein 10 precursor [K20352]
103345889: transmembrane emp24 domain-containing protein 10 [K20352]
TMBIM6 (100337969): Bax inhibitor 1 [K21889]
WASL (100347053): actin nucleation-promoting factor WASL isoform X1 [K23612]
ABI1 (100349265): abl interactor 1 [K23649]

The pathway described above: Pathogenic Escherichia coli infection - Oryctolagus cuniculus (rabbit)
KEGG pathway ocu05130
Class: Human Diseases > Infectious disease: bacterial

Enteropathogenic E. coli (EPEC) and enterohemorrhagic E. coli (EHEC) are closely related pathogenic strains of Escherichia coli. The hallmark of EPEC/EHEC infections is induction of attaching and effacing (A/E) lesions that damage intestinal epithelial cells. The capacity to form A/E lesions is encoded mainly by the locus of enterocyte effacement (LEE) pathogenicity island. Tir, Map, EspF, EspG are known LEE-encoded effector proteins secreted via the type III secretion system, which is also LEE-encoded, into the host cell. EPEC and EHEC Tir's link the extracellular bacterium to the cell cytoskeleton. Map and EspF are involved in mitochondrion membrane permeabilization. EspG interacts with tubulins and stimulates microtubule destabilization. LEE-encoded adhesin or intimin (Eae) is exported via the general secretory pathway to the periplasm, where it is inserted into the outer membrane. In addition to Tir, two potential host cell-carried intimin receptors, beta1 integrin (ITGB1) and nucleolin (NCL), have so far been identified. The distinguishing feature of EHEC is the elaboration of Shiga-like toxin (Stx). Stx cleaves ribosomal RNA, thereby disrupting protein synthesis and killing the intoxicated epithelial or endothelial cells.
